Gluconeogenesis in Acidipropionibacterium virtanenii

Class: Carbohydrate biosynthesis. Proteins placed by automatic annotation (unreviewed entries).

Member: pyruvate, water dikinase (EC 2.7.9.2). Genes: pigC (JS278_01155, A0A344UST7)
  pyruvate + ATP + H2O = phosphoenolpyruvate + AMP + phosphate + 2 H(+) [RHEA:11364]
Member: glucose-6-phosphate isomerase (EC 5.3.1.9). Genes: pgi (JS278_02660, A0A344UWZ9)
  alpha-D-glucose 6-phosphate = beta-D-fructose 6-phosphate [RHEA:11816]
Member: triose-phosphate isomerase (EC 5.3.1.1). Genes: tpiA (JS278_02007, A0A344UV63)
  D-glyceraldehyde 3-phosphate = dihydroxyacetone phosphate [RHEA:18585]
